Pathway: Monobactam biosynthesis - Kolteria novifilia
KEGG pathway knv00261
Organism: Kolteria novifilia (Prokaryotes > Bacteria > Planctomycetota > Kolteria)
Genes are placed on KEGG's reference pathway by orthology. The organism may not use every step.
Only part of this genome's gene assignments is listed here.
Class: Metabolism > Biosynthesis of other secondary metabolites

Monobactams are beta-lactam antibiotics containing a monocyclic beta-lactam nucleus, which is structurally different from penicillin and cephalosporin core structures with another fused ring. This diagram shows biosynthesis of nocardicin A, a naturally occurring monobactam, via the pentapeptide formed by condensation of L-4-hydroxyphenylglycine (L-pHPG), L-arginine and L-serine. Other naturally occurring monobactams are also shown but the biosynthetic pathway is not yet fully characterized. Sulfazecin and other 3-aminomonobactamic acid derivatives are derived from serine or threonine, and tabtoxinine-beta-lactam is a phytotoxin. Aztreonam, a synthetic monobactam originally isolated as SQ 26,180 from Chromobacterium violaceum, is the first clinically used monobactam.

## Reactions
L-Aspartate => 4-Phospho-L-aspartate. ATP + L-Aspartate <=> ADP + 4-Phospho-L-aspartate (R00480, EC 2.7.2.4). Catalysed by aspartate kinase: lysC (Pan216_21860).
Sulfate => Adenylyl sulfate. ATP + Sulfate <=> Diphosphate + Adenylyl sulfate (R00529, EC 2.7.7.4). Catalysed by sulfate adenylyltransferase: sat (Pan216_36120).
Pyruvate + L-Aspartate 4-semialdehyde => (2S,4S)-4-Hydroxy-2,3,4,5-tetrahydrodipicolinate. L-Aspartate 4-semialdehyde + Pyruvate <=> (2S,4S)-4-Hydroxy-2,3,4,5-tetrahydrodipicolinate + H2O (R10147, EC 4.3.3.7). Catalysed by 4-hydroxy-tetrahydrodipicolinate synthase: dapA_1 (Pan216_10840), dapA_2 (Pan216_26340), yagE_2 (Pan216_28520), yagE_3 (Pan216_36520).
(2S,4S)-4-Hydroxy-2,3,4,5-tetrahydrodipicolinate => 2,3,4,5-Tetrahydrodipicolinate. 2,3,4,5-Tetrahydrodipicolinate + NAD+ + H2O <=> (2S,4S)-4-Hydroxy-2,3,4,5-tetrahydrodipicolinate + NADH + H+ (R04198, EC 1.17.1.8). Catalysed by 4-hydroxy-tetrahydrodipicolinate reductase: dapB (Pan216_08710).
(2S,4S)-4-Hydroxy-2,3,4,5-tetrahydrodipicolinate => 2,3,4,5-Tetrahydrodipicolinate. 2,3,4,5-Tetrahydrodipicolinate + NADP+ + H2O <=> (2S,4S)-4-Hydroxy-2,3,4,5-tetrahydrodipicolinate + NADPH + H+ (R04199, EC 1.17.1.8). Catalysed by 4-hydroxy-tetrahydrodipicolinate reductase: dapB.

## Other genes on the map
asd (Pan216_53130): aspartate-semialdehyde dehydrogenase [K00133; EC 1.2.1.11]
